EMBL GEMs Rhodococcus tukisamuensis NBRC 100609: Valine, leucine and isoleucine degradation
Organism: Rhodococcus tukisamuensis NBRC 100609
6 reactions and 4 genes.
The model file names no subsystems; reactions are grouped by the subsystem or pathway that their identifiers have in BiGG, VMH, KEGG or MetaCyc, so a group may be only a fragment of its pathway.

1. 3-hydroxyacyl-CoA dehydratase (3-hydroxyisobutyryl-CoA) (mitochondria), EC 4.2.1.17
   H2O + 2-Methylprop-2-enoyl-CoA → (S)-3-Hydroxyisobutyryl-CoA  (cytosol)

2. 2 Methylprop 2 enoyl CoA  2 Methylbut 2 enoyl CoA, EC 4.2.1.17
   H2O + Trans-2-Methylbut-2-enoyl-CoA ⇌ (S)-3-Hydroxy-2-methylbutyryl-CoA  (cytosol)
   Genes: WP_072843142.1 or WP_072846021.1

3. 3 hydroxyacyl CoA dehydrogenase  2 Methylacetoacetyl CoA, EC 1.1.1.35
   Nicotinamide adenine dinucleotide + (S)-3-Hydroxy-2-methylbutyryl-CoA ⇌ H+ + Nicotinamide adenine dinucleotide - reduced + 2-Methyl-3-acetoacetyl-CoA  (cytosol)

4. 2-Methylacetyl-CoA thiolase, EC 2.3.1.9
   Coenzyme A + 2-Methyl-3-acetoacetyl-CoA → Acetyl-CoA + Propanoyl-CoA  (cytosol)
   Genes: WP_072843630.1 or WP_072847263.1

5. 2-oxoisovalerate dehydrogenase (acylating; 3-methyl-2-oxobutanoate), EC 1.2.1.25
   3-Methyl-2-oxobutanoate + Coenzyme A + Nicotinamide adenine dinucleotide → CO2 + Nicotinamide adenine dinucleotide - reduced + Isobutyryl-CoA  (cytosol)

6. 2-oxoisovalerate dehydrogenase (acylating; 3-methyl-2-oxopentanoate), EC 1.2.1.25
   (S)-3-Methyl-2-oxopentanoate + Coenzyme A + Nicotinamide adenine dinucleotide → CO2 + Nicotinamide adenine dinucleotide - reduced + 2-Methylbutanoyl-CoA  (cytosol)

Genes: WP_072843142.1, WP_072846021.1, WP_072843630.1, WP_072847263.1